Molybdopterin biosynthesis in Heliomicrobium modesticaldum Ice1

Class: Cofactor biosynthesis. Proteins placed by automatic annotation (unreviewed entries).

Member: molybdopterin molybdotransferase (EC 2.10.1.1). Genes: HM1_2640 (B0TBF6), moeA (HM1_2675, B0TBJ1), HM1_2676 (B0TBJ2)
  adenylyl-molybdopterin + molybdate = Mo-molybdopterin + AMP + H(+) [RHEA:35047]
